Dimethylallyl diphosphate biosynthesis in Halobacillus aidingensis

Class: Isoprenoid biosynthesis. Proteins placed by automatic annotation (unreviewed entries).

Sub-pathway: dimethylallyl diphosphate from (2E)-4-hydroxy-3-methylbutenyl diphosphate
Step 1 of 1: 4-hydroxy-3-methylbut-2-enyl diphosphate reductase (EC 1.17.7.4). Genes: ispH (SAMN05421677_12210, A0A1H0TMS7)
  isopentenyl diphosphate + 2 oxidized [2Fe-2S]-[ferredoxin] + H2O = (2E)-4-hydroxy-3-methylbut-2-enyl diphosphate + 2 reduced [2Fe-2S]-[ferredoxin] + 2 H(+) [RHEA:24488]
  dimethylallyl diphosphate + 2 oxidized [2Fe-2S]-[ferredoxin] + H2O = (2E)-4-hydroxy-3-methylbut-2-enyl diphosphate + 2 reduced [2Fe-2S]-[ferredoxin] + 2 H(+) [RHEA:24825]
